Organism: Zea mays
Source: MapMan bin assignment (MapMan store resource 537)

Genes assigned to this bin (3):
- LOC100273306 (uncharacterized LOC100273306)
- LOC100284730 (uncharacterized LOC100284730)
- LOC542270 (cell division control protein2 homolog)

MapMan bin: Protein modification > phosphorylation > CMGC protein kinase superfamily > CDK protein kinase families > protein kinase (CDKA)
Identifier: 18.4.3.1.1
Parent bin: Protein modification > phosphorylation > CMGC protein kinase superfamily > CDK protein kinase families
